One subsystem of Gut microbiome atlas model msp_1030, a genome-scale metabolic model of unclassified Oscillospiraceae (metagenomic species pangenome msp_1030): 4 reactions.
The model file names no subsystems; reactions are grouped by the subsystem or pathway that their identifiers have in BiGG, VMH, KEGG or MetaCyc, so a group may be only a fragment of its pathway.

- Phosphate + Acetyl-CoA + H+ <-> CoA + Acetylphosphate in the cytosol. Acetyl-CoA:orthophosphate acetyltransferase (EC 2.3.1.8), no gene assigned.
- ADP + Acetylphosphate -> ATP + Acetate + H+ in the cytosol. ATP:acetate phosphotransferase (EC 2.7.2.1, 2.7.2.15), no gene assigned.
- H2O + NAD + 3-Sulfinoalanine -> NADH + H+ + L-Cysteate in the cytosol. rxn01758, no gene assigned.
- H+ + Taurine + (5-L-Glutamyl)-peptide <-> 5-Glutamyl-taurine + Peptide in the cytosol. (5-Glutamyl)-peptide:amino-acid 5-glutamyltransferase (EC 2.3.2.2), no gene assigned.

Subsystem: Taurine and hypotaurine metabolism